Pathway: ABC transporters - Streptomyces genisteinicus
KEGG pathway sgj02010
Organism: Streptomyces genisteinicus (Prokaryotes > Bacteria > Actinomycetota > Streptomyces)
Projected from a reference pathway through KEGG orthologs, so not all of it need apply to this organism.
Class: Environmental Information Processing > Membrane transport

[Interactions and regulation (reference wiring, genes placed by orthology)]
Orthophosphate is linked to the complex of IAG43_14500 [pstB]/IAG43_29585 [pstB] + pstC/pstA + pstC + pstS/IAG43_16655 [pstS]/IAG43_29595 [pstS] (relation type not given).
Teichoic acid is linked to the complex of IAG43_28405 [tagH] + IAG43_28400 [tagG] (relation type not given).
Alkanesulfonate is linked to the complex of IAG43_18385 [ssuB]/IAG43_26260 [ssuB]/IAG43_33635 [ssuB] + IAG43_18390 [ssuC]/IAG43_26255 [ssuC]/IAG43_33640 [ssuC] + IAG43_18395 [ssuA]/IAG43_26265 [ssuA] (relation type not given).
Hemine is linked to the complex of IAG43_00580 [hrtA] + IAG43_00575 [hrtB] (relation type not given).
Oleandomycin is linked to the complex of IAG43_08745 [oleC4] + IAG43_18940 [oleC5]/IAG43_08750 [oleC5] (relation type not given).
Spermidine/Putrescine is linked to the complex of IAG43_23365 [potA] + IAG43_23370 [potB] + IAG43_23375 [potC] + IAG43_23360 [potD] (relation type not given).
Thiamine is linked to the complex of IAG43_23280 [thiQ] + IAG43_23275 [thiP] + IAG43_23270 [thiB] (relation type not given).
Molybdate is linked to the complex of modB + modA (relation type not given).
L-Glutamate is linked to the complex of IAG43_23840 [gluA]/IAG43_26980 [gluA] + IAG43_23825 [gluD] + IAG43_23830 [gluC] + IAG43_23835 [gluB]/IAG43_02985 [gluB] (relation type not given).
2-Aminoethylphosphonate is linked to the complex of IAG43_27665 [phnV] + IAG43_27655 [phnT] + IAG43_27670 [phnS] + IAG43_27660 [phnU] (relation type not given).
Maltose/Maltodextrin is linked to ugpC/IAG43_06015 [msmX] (relation type not given).
Betaine/Choline/L-Proline is linked to the complex of IAG43_19315 [proV] + IAG43_05430 [proW]/IAG43_19320 [proW] + IAG43_19325 [proX] (relation type not given).
Betaine/Choline/L-Proline is linked to the complex of IAG43_17570 [opuA] + IAG43_17575 [opuBD]/IAG43_17580 [opuBD] + IAG43_17590 [opuC] (relation type not given).
Galactose oligosaccharide/Cyclomaltodextrin/Maltodextrin is linked to the complex of ugpC/IAG43_06015 [msmX] + IAG43_25240 [ganQ] + IAG43_25235 [ganP] + IAG43_25230 [cycB] (relation type not given).
L-Valine/L-Leucine/L-Isoleucine is linked to the complex of IAG43_31605 [livF]/IAG43_07370 [livF] + IAG43_31600 [livG]/IAG43_07375 [livG] + IAG43_31590 [livM]/IAG43_07380 [livM] + IAG43_31595 [livH]/IAG43_07385 [livH] + IAG43_13400 [livK]/IAG43_07390 [livK] (relation type not given).
Melibiose/Raffinose/Isomaltotriose is linked to the complex of ugpC/IAG43_06015 [msmX] + IAG43_25040 [msmG] + IAG43_25045 [msmF] + IAG43_25050 [msmE] (relation type not given).
Mannitol/D-Sorbitol is linked to ugpC/IAG43_06015 [msmX] (relation type not given).
D-Methionine is linked to the complex of IAG43_05160 [metN] + IAG43_05155 [metI] + IAG43_05150 [metQ] (relation type not given).
Urea is linked to the complex of urtE + urtD + urtC + urtB + urtA/IAG43_30460 [urtA] (relation type not given).
Sucrose/Maltose/alpha,alpha-Trehalose is linked to the complex of IAG43_03005 [aglE] + ugpC/IAG43_06015 [msmX] + IAG43_02995 [aglG] + IAG43_03000 [aglF] (relation type not given).
Aldotetraouronic acid is linked to the complex of IAG43_28825 [lplC] + IAG43_28820 [lplB] + IAG43_28815 [lplA] (relation type not given).
Oligopeptide is linked to the complex of IAG43_20875 [oppF] + IAG43_20870 [oppD]/IAG43_20900 [oppD] + IAG43_20865 [oppC]/IAG43_20895 [oppC] + IAG43_20860 [oppB]/IAG43_20890 [oppB] + IAG43_20855 [oppA]/IAG43_20885 [oppA] (relation type not given).
alpha,alpha-Trehalose/Maltose is linked to IAG43_03015 [thuE] (relation type not given).
N-Acetyl-D-glucosamine is linked to the complex of IAG43_25900 [ngcG] + IAG43_25895 [ngcF] + ngcE (relation type not given).
Glutathione is linked to IAG43_29370 [gsiB] (relation type not given).
Cellobiose is linked to the complex of ugpC/IAG43_06015 [msmX] + IAG43_11195 [cebG] group (IAG43_11195 [cebG], IAG43_24665 [cebG], IAG43_25195 [cebG], IAG43_28280 [cebG]) + IAG43_11190 [cebF] group (IAG43_11190 [cebF], IAG43_24660 [cebF], IAG43_25190 [cebF], IAG43_28285 [cebF]) + IAG43_11185 [cebE] group (IAG43_11185 [cebE], IAG43_24655 [cebE], IAG43_25185 [cebE], IAG43_28290 [cebE]) (relation type not given).
alpha-1,5-L-Arabinobiose/alpha-1,5-L-Arabinotriose/alpha-1,5-L-Arabinotetraose is linked to ugpC/IAG43_06015 [msmX] (relation type not given).
Chitobiose is linked to the complex of IAG43_11790 [dasC]/IAG43_21450 [dasC] + IAG43_11795 [dasB]/IAG43_21445 [dasB] + IAG43_11800 [dasA]/IAG43_21440 [dasA]/IAG43_01400 [dasA] + ugpC/IAG43_06015 [msmX] (relation type not given).
Xylobiose is linked to the complex of IAG43_02875 [bxlG] + IAG43_02880 [bxlF] + IAG43_02885 [bxlE] (relation type not given).
Phospholipid is linked to the complex of IAG43_28000 [mlaF] + IAG43_28005 [mlaE]/IAG43_28010 [mlaE] + IAG43_28015 [mlaD] group (IAG43_28015 [mlaD], IAG43_28020 [mlaD], IAG43_28025 [mlaD], IAG43_28030 [mlaD], IAG43_28035 [mlaD], IAG43_28040 [mlaD]) (relation type not given).
Coelichelin/Fe-enterobactin is linked to the complex of IAG43_11105 [desE] group (IAG43_11105 [desE], IAG43_26335 [desE], IAG43_20725 [fagD], IAG43_30955 [fagD]) + IAG43_30950 [fepD]/IAG43_06440 [fepD]/IAG43_20730 [fepD] + IAG43_20740 [fepC]/IAG43_30940 [fepC]/IAG43_06430 [fepC] + IAG43_20735 [fepG]/IAG43_30945 [fepG]/IAG43_06435 [fepG] (relation type not given).
Fe(III)hydroxamate is linked to the complex of IAG43_27730 [fhuD] + IAG43_27735 [fhuB] + IAG43_27725 [fhuC] (relation type not given).
D-Glucose/D-Mannose is linked to ugpC/IAG43_06015 [msmX] (relation type not given).
Adenosine/Inosine/Uridine is linked to the complex of IAG43_19690 [bmpA] + IAG43_19705 [nupC] + IAG43_19695 [nupA] + IAG43_19700 [nupB] (relation type not given).
Zinc cation is linked to the complex of IAG43_09890 [znuC] + IAG43_09895 [znuB] + IAG43_09885 [znuA] (relation type not given).
D-Xylose is linked to the complex of IAG43_25915 [xylG]/IAG43_02900 [xylG] + IAG43_25920 [xylH]/IAG43_02905 [xylH] + IAG43_25910 [xylF]/IAG43_02895 [xylF] (relation type not given).
AI-2/D-Ribose/D-Xylose is linked to the complex of IAG43_27510 [rbsA] + IAG43_27515 [rbsC] + IAG43_27520 [rbsB] (relation type not given).
D-Galactofuranose is linked to the complex of IAG43_29960 [ytfQ] + IAG43_29955 [ytfR] + IAG43_29950 [ytfT] (relation type not given).
Cobalt ion is linked to the complex of cbiQ + IAG43_12910 [cbiM]/IAG43_02640 [cbiM] + IAG43_12900 [cbiO]/IAG43_02655 [cbiO] + IAG43_02645 [cbiN] (relation type not given).
Nickel is linked to the complex of cbiQ + IAG43_12910 [cbiM]/IAG43_02640 [cbiM] + IAG43_12900 [cbiO]/IAG43_02655 [cbiO] (relation type not given).
Biotin is linked to IAG43_10440 [bioY] (relation type not given).
D-Rhamnose is linked to the complex of IAG43_00825 [rhaT] + IAG43_00815 [rhaQ] + IAG43_00820 [rhaP] + rhaS (relation type not given).
Biotin is linked to the complex of IAG43_09095 [ecfT] + IAG43_10440 [bioY] (relation type not given).

[Genes]
IAG43_18395: ABC transporter substrate-binding protein [K15553]
IAG43_26265: aliphatic sulfonate ABC transporter substrate-binding protein [K15553]
IAG43_18390: ABC transporter permease [K15554]
IAG43_26255: ABC transporter permease [K15554]
IAG43_33640: ABC transporter permease subunit [K15554]
IAG43_18385: ABC transporter ATP-binding protein [K15555; EC 7.6.2.14]
IAG43_26260: ABC transporter ATP-binding protein [K15555; EC 7.6.2.14]
IAG43_33635: ABC transporter ATP-binding protein [K15555; EC 7.6.2.14]
modA (IAG43_00315): molybdate ABC transporter substrate-binding protein [K02020]
modB (IAG43_16815): molybdate ABC transporter permease subunit [K02017, K02018; EC 7.3.2.5]
IAG43_23270: thiamine ABC transporter substrate-binding protein [K02064]
IAG43_23275: iron ABC transporter permease [K02063]
IAG43_23280: ABC transporter ATP-binding protein [K02062; EC 7.6.2.15]
IAG43_23360: spermidine/putrescine ABC transporter substrate-binding protein [K11069]
IAG43_23375: ABC transporter permease [K11070]
IAG43_23370: ABC transporter permease [K11071]
IAG43_23365: ABC transporter ATP-binding protein [K11072; EC 7.6.2.11]
IAG43_27670: 2-aminoethylphosphonate ABC transporter substrate-binding protein [K11081]
IAG43_27665: ABC transporter permease subunit [K11082]
IAG43_27660: 2-aminoethylphosphonate ABC transporter permease subunit [K11083]
IAG43_27655: ABC transporter ATP-binding protein [K11084]
IAG43_19325: ABC transporter substrate-binding protein [K02002]
IAG43_05430: ABC transporter permease/substrate binding protein [K02001]
IAG43_19320: ABC transporter permease subunit [K02001]
IAG43_19315: glycine betaine/L-proline ABC transporter ATP-binding protein [K02000; EC 7.6.2.9]
IAG43_17590: ABC transporter substrate-binding protein [K05845]
IAG43_17575: ABC transporter permease [K05846]
IAG43_17580: ABC transporter permease [K05846]
IAG43_17570: ATP-binding cassette domain-containing protein [K05847; EC 7.6.2.9]
ugpC (IAG43_14135): sn-glycerol-3-phosphate ABC transporter ATP-binding protein UgpC [K10112; EC 7.5.2.-]
IAG43_06015: ABC transporter ATP-binding protein [K10112; EC 7.5.2.-]
IAG43_25230: extracellular solute-binding protein [K15770]
IAG43_25235: sugar ABC transporter permease [K15771]
IAG43_25240: carbohydrate ABC transporter permease [K15772]
IAG43_25050: carbohydrate ABC transporter substrate-binding protein [K10117]
IAG43_25045: sugar ABC transporter permease [K10118]
IAG43_25040: carbohydrate ABC transporter permease [K10119]
IAG43_03005: carbohydrate ABC transporter substrate-binding protein [K10232]
IAG43_03000: sugar ABC transporter permease [K10233]
IAG43_02995: carbohydrate ABC transporter permease [K10234]
IAG43_28815: extracellular solute-binding protein [K17318]
IAG43_28820: sugar ABC transporter permease [K17319]
IAG43_28825: carbohydrate ABC transporter permease [K17320]
IAG43_03015: ABC transporter substrate-binding protein [K10236]
ngcE (IAG43_25890): carbohydrate ABC transporter, N-acetylglucosamine/diacetylchitobiose-binding protein [K10200]
IAG43_25895: sugar ABC transporter permease [K10201]
IAG43_25900: carbohydrate ABC transporter permease [K10202]
IAG43_11185: carbohydrate ABC transporter substrate-binding protein [K10240]
IAG43_24655: extracellular solute-binding protein [K10240]
IAG43_25185: carbohydrate ABC transporter substrate-binding protein [K10240]
IAG43_28290: extracellular solute-binding protein [K10240]
IAG43_11190: sugar ABC transporter permease [K10241]
IAG43_24660: sugar ABC transporter permease [K10241]
IAG43_25190: sugar ABC transporter permease [K10241]
IAG43_28285: sugar ABC transporter permease [K10241]
IAG43_11195: carbohydrate ABC transporter permease [K10242]
IAG43_24665: carbohydrate ABC transporter permease [K10242]
IAG43_25195: carbohydrate ABC transporter permease [K10242]
IAG43_28280: carbohydrate ABC transporter permease [K10242]
IAG43_11800: extracellular solute-binding protein [K17329]
IAG43_21440: sugar ABC transporter substrate-binding protein [K17329]
IAG43_01400: extracellular solute-binding protein [K17329]
IAG43_11795: sugar ABC transporter permease [K17330]
IAG43_21445: sugar ABC transporter permease [K17330]
IAG43_11790: carbohydrate ABC transporter permease [K17331]
IAG43_21450: carbohydrate ABC transporter permease [K17331]
IAG43_02885: extracellular solute-binding protein [K17326]
IAG43_02880: sugar ABC transporter permease [K17327]
IAG43_02875: carbohydrate ABC transporter permease [K17328]
IAG43_31980: sugar-binding protein [K10546]
IAG43_31990: sugar ABC transporter permease [K10547]
IAG43_31985: sugar ABC transporter ATP-binding protein [K10548; EC 7.5.2.-]
IAG43_28015: MCE family protein [K02067]
IAG43_28020: MCE family protein [K02067]
IAG43_28025: MCE family protein [K02067]
IAG43_28030: MCE family protein [K02067]
IAG43_28035: MCE family protein [K02067]
IAG43_28040: MCE family protein [K02067]
IAG43_28005: ABC transporter permease [K02066]
IAG43_28010: ABC transporter permease [K02066]
IAG43_28000: ATP-binding cassette domain-containing protein [K02065]
IAG43_19690: BMP family ABC transporter substrate-binding protein [K07335]
IAG43_19700: ABC transporter permease [K23535]
IAG43_19705: ABC transporter permease [K23536]
IAG43_19695: ABC transporter ATP-binding protein [K23537]
IAG43_27520: substrate-binding domain-containing protein [K10439]
IAG43_27515: ABC transporter permease [K10440]
IAG43_27510: sugar ABC transporter ATP-binding protein [K10441; EC 7.5.2.7]
IAG43_29960: ABC transporter substrate-binding protein [K23508]
IAG43_29950: ABC transporter permease [K23509]
IAG43_29955: ATP-binding cassette domain-containing protein [K10820; EC 7.5.2.9]
IAG43_25910: substrate-binding domain-containing protein [K10543]
IAG43_02895: substrate-binding domain-containing protein [K10543]
IAG43_25920: sugar ABC transporter permease [K10544]
IAG43_02905: sugar ABC transporter permease [K10544]
IAG43_25915: sugar ABC transporter ATP-binding protein [K10545; EC 7.5.2.10]
IAG43_02900: sugar ABC transporter ATP-binding protein [K10545; EC 7.5.2.10]
rhaS (IAG43_00810): rhamnose ABC transporter substrate-binding protein [K10559]
IAG43_00820: ABC transporter permease [K10560]
IAG43_00815: ABC transporter permease [K10561]
IAG43_00825: sugar ABC transporter ATP-binding protein [K10562; EC 7.5.2.-]
pstS (IAG43_14485): phosphate ABC transporter substrate-binding protein PstS [K02040]
IAG43_16655: substrate-binding domain-containing protein [K02040]
IAG43_29595: phosphate ABC transporter substrate-binding protein [K02040]
pstC (IAG43_14490): phosphate ABC transporter permease subunit PstC [K02037]
pstC (IAG43_29590): phosphate ABC transporter permease subunit PstC [K02037, K02038]
pstA (IAG43_14495): phosphate ABC transporter permease PstA [K02038]
IAG43_14500: phosphate ABC transporter ATP-binding protein [K02036; EC 7.3.2.1]
IAG43_29585: ATP-binding cassette domain-containing protein [K02036; EC 7.3.2.1]
IAG43_23835: glutamate ABC transporter substrate-binding protein [K10005]
IAG43_02985: glutamate ABC transporter substrate-binding protein [K10005]
IAG43_23830: amino acid ABC transporter permease [K10006]
IAG43_23825: amino acid ABC transporter permease [K10007]
IAG43_23840: amino acid ABC transporter ATP-binding protein [K10008; EC 7.4.2.1]
IAG43_26980: amino acid ABC transporter ATP-binding protein [K10008; EC 7.4.2.1]
IAG43_13400: ABC transporter substrate-binding protein [K01999]
IAG43_07390: branched-chain amino acid ABC transporter substrate-binding protein [K01999]
IAG43_31595: branched-chain amino acid ABC transporter permease [K01997]
IAG43_07385: branched-chain amino acid ABC transporter permease [K01997]
IAG43_31590: branched-chain amino acid ABC transporter permease [K01998]
IAG43_07380: branched-chain amino acid ABC transporter permease [K01998]
IAG43_31600: ABC transporter ATP-binding protein [K01995]
IAG43_07375: ABC transporter ATP-binding protein [K01995]
IAG43_31605: ABC transporter ATP-binding protein [K01996]
IAG43_07370: ABC transporter ATP-binding protein [K01996]
IAG43_05150: MetQ/NlpA family ABC transporter substrate-binding protein [K02073]
IAG43_05155: ABC transporter permease [K02072]
IAG43_05160: ATP-binding cassette domain-containing protein [K02071]
IAG43_30460: substrate-binding domain-containing protein [K11959]
urtA (IAG43_30470): urea ABC transporter substrate-binding protein [K11959]
urtB (IAG43_30475): urea ABC transporter permease subunit UrtB [K11960]
urtC (IAG43_30480): urea ABC transporter permease subunit UrtC [K11961]
urtD (IAG43_30485): urea ABC transporter ATP-binding protein UrtD [K11962]
urtE (IAG43_30490): urea ABC transporter ATP-binding subunit UrtE [K11963]
IAG43_20855: ABC transporter substrate-binding protein [K15580]
IAG43_20885: ABC transporter substrate-binding protein [K15580]
IAG43_20860: ABC transporter permease [K15581]
IAG43_20890: ABC transporter permease [K15581]
IAG43_20865: ABC transporter permease [K15582]
IAG43_20895: ABC transporter permease [K15582]
IAG43_20870: ABC transporter ATP-binding protein [K15583]
IAG43_20900: ABC transporter ATP-binding protein [K15583]
IAG43_20875: dipeptide ABC transporter ATP-binding protein [K10823]
IAG43_29370: ABC transporter family substrate-binding protein [K13889]
IAG43_11105: ABC transporter substrate-binding protein [K25287]
IAG43_26335: ABC transporter substrate-binding protein [K25287]
IAG43_20725: ABC transporter substrate-binding protein [K25286]
IAG43_30955: ABC transporter substrate-binding protein [K25286]
IAG43_30950: iron chelate uptake ABC transporter family permease subunit [K23186]
IAG43_06440: iron chelate uptake ABC transporter family permease subunit [K23186]
IAG43_20730: iron chelate uptake ABC transporter family permease subunit [K23186]
IAG43_20735: iron chelate uptake ABC transporter family permease subunit [K23187]
IAG43_30945: iron chelate uptake ABC transporter family permease subunit [K23187]
IAG43_06435: iron chelate uptake ABC transporter family permease subunit [K23187]
IAG43_20740: ABC transporter ATP-binding protein [K23188; EC 7.2.2.17, 7.2.2.-]
IAG43_30940: ABC transporter ATP-binding protein [K23188; EC 7.2.2.17, 7.2.2.-]
IAG43_06430: ABC transporter ATP-binding protein [K23188; EC 7.2.2.17, 7.2.2.-]
IAG43_27730: iron-siderophore ABC transporter substrate-binding protein [K23227]
IAG43_27735: iron ABC transporter permease [K23228]
IAG43_27725: ABC transporter ATP-binding protein [K10829; EC 7.2.2.16]
IAG43_09885: zinc ABC transporter substrate-binding protein [K09815]
IAG43_09895: metal ABC transporter permease [K09816]
IAG43_09890: metal ABC transporter ATP-binding protein [K09817; EC 7.2.2.20]
IAG43_02645: energy-coupling factor ABC transporter substrate-binding protein [K02009]
IAG43_12910: energy-coupling factor ABC transporter permease [K02007]
IAG43_02640: energy-coupling factor ABC transporter permease [K02007]
cbiQ (IAG43_12905): cobalt ECF transporter T component CbiQ [K02008]
cbiQ (IAG43_02650): cobalt ECF transporter T component CbiQ [K02008]
IAG43_12900: ABC transporter ATP-binding protein [K02006]
IAG43_02655: ATP-binding cassette domain-containing protein [K02006]
IAG43_10440: biotin transporter BioY [K03523]
IAG43_09095: energy-coupling factor transporter transmembrane protein EcfT [K16785]
IAG43_28400: ABC transporter permease [K09692]
IAG43_28405: ABC transporter ATP-binding protein [K09693; EC 7.5.2.4]
IAG43_00575: ABC transporter permease [K09813]
IAG43_00580: ABC transporter ATP-binding protein [K09814; EC 7.6.2.-]
IAG43_18940: ABC transporter permease [K18233]
IAG43_08750: ABC transporter permease [K18233]
IAG43_08745: ATP-binding cassette domain-containing protein [K18232]
IAG43_11885: ABC transporter permease [K09811]
ftsE (IAG43_11890): cell division ATP-binding protein FtsE [K09812]
IAG43_00865: ABC transporter ATP-binding protein [K18887]
IAG43_09730: ABC transporter ATP-binding protein [K18887]
IAG43_00860: ABC transporter ATP-binding protein [K18888]
IAG43_09735: ABC transporter ATP-binding protein [K18888]
IAG43_31080: ABC transporter ATP-binding protein [K16012]
IAG43_31075: ATP-binding cassette domain-containing protein [K16013]
cydD (IAG43_15480): thiol reductant ABC exporter subunit CydD [K16014]
IAG43_14450: ABC-F family ATP-binding cassette domain-containing protein [K18230]
IAG43_30455: ABC-F family ATP-binding cassette domain-containing protein [K18230]
